NAD(+) biosynthesis in Pelagerythrobacter rhizovicinus

Class: Cofactor biosynthesis. Proteins placed by automatic annotation (unreviewed entries).

Sub-pathway: iminoaspartate from L-aspartate (oxidase route)
Step 1 of 1: L-aspartate oxidase (EC 1.4.3.16). Genes: ETX26_11635 (A0A4Q2KMA9)
  L-aspartate + O2 = iminosuccinate + H2O2 [RHEA:25876]

Sub-pathway: quinolinate from L-kynurenine
Step 2 of 3: kynureninase (EC 3.7.1.3). Genes: kynU (ETX26_13750, A0A4Q2KL29)
  3-hydroxy-L-kynurenine + H2O = 3-hydroxyanthranilate + L-alanine + H(+) [RHEA:25143]
  L-kynurenine + H2O = anthranilate + L-alanine + H(+) [RHEA:16813]

Sub-pathway: quinolinate from iminoaspartate
Step 1 of 1: quinolinate synthase (EC 2.5.1.72). Genes: nadA (ETX26_09525, A0A4Q2KL27)
  iminosuccinate + dihydroxyacetone phosphate = quinolinate + phosphate + 2 H2O + H(+) [RHEA:25888]

Sub-pathway: nicotinate D-ribonucleotide from quinolinate
Step 1 of 1: nicotinate-nucleotide diphosphorylase (carboxylating) (EC 2.4.2.19). Genes: nadC (ETX26_00125, A0A4Q2KNS9)
  nicotinate beta-D-ribonucleotide + CO2 + diphosphate = quinolinate + 5-phospho-alpha-D-ribose 1-diphosphate + 2 H(+) [RHEA:12733]

Sub-pathway: deamido-NAD(+) from nicotinate D-ribonucleotide
Step 1 of 1: nicotinate-nucleotide adenylyltransferase (EC 2.7.7.18). Genes: nadD (ETX26_12765, A0A4V1QW31)
  nicotinate beta-D-ribonucleotide + ATP + H(+) = deamido-NAD(+) + diphosphate [RHEA:22860]

Sub-pathway: NAD(+) from deamido-NAD(+) (L-Gln route)
Step 1 of 1: NAD(+) synthase (glutamine-hydrolyzing) (EC 6.3.5.1). Genes: nadE (ETX26_07605, A0A4Q2KS67)
  deamido-NAD(+) + L-glutamine + ATP + H2O = L-glutamate + AMP + diphosphate + NAD(+) + H(+) [RHEA:24384]
